# Oxidative phosphorylation - Thermothelomyces thermophilus
KEGG pathway mtm00190
Organism: Thermothelomyces thermophilus (Eukaryotes > Fungi > Ascomycetes > Sordariomycetes)
Derived from the reference map by orthology, which does not show that the pathway is active here.
Class: Metabolism > Energy metabolism

## Reactions
Succinate + Quinone => Fumarate + Hydroquinone. Quinone + Succinate <=> Hydroquinone + Fumarate (R02164, EC 1.3.5.1). Catalysed by succinate dehydrogenase (ubiquinone) flavoprotein subunit: MYCTH_2294679; succinate dehydrogenase (ubiquinone) iron-sulfur subunit: MYCTH_2295190; succinate dehydrogenase (ubiquinone) cytochrome b560 subunit: MYCTH_79031; succinate dehydrogenase (ubiquinone) membrane anchor subunit: MYCTH_2294375.
Ubiquinone + NADH + H+ => Ubiquinol + NAD+. Ubiquinone + NADH + H+ + 4 H+ <=> Ubiquinol + NAD+ + 4 H+ (R11945, EC 7.1.1.2). Catalysed by NADH-ubiquinone oxidoreductase chain 5: MYCTH_2054219; NADH-ubiquinone oxidoreductase chain 6: MYCTH_43648; NADH dehydrogenase (ubiquinone) Fe-S protein 1: MYCTH_2312316; NADH dehydrogenase (ubiquinone) Fe-S protein 2: MYCTH_2295737; NADH dehydrogenase (ubiquinone) Fe-S protein 3: MYCTH_2306309; NADH dehydrogenase (ubiquinone) Fe-S protein 7: MYCTH_2307400, MYCTH_2129465, MYCTH_2303304; NADH dehydrogenase (ubiquinone) Fe-S protein 8: MYCTH_2309644; NADH dehydrogenase (ubiquinone) flavoprotein 1: MYCTH_2306712; NADH dehydrogenase (ubiquinone) flavoprotein 2: MYCTH_2300433.
Ubiquinone + Succinate <=> Ubiquinol + Fumarate (R13223, EC 1.3.5.1). Catalysed by succinate dehydrogenase (ubiquinone) flavoprotein subunit: MYCTH_2294679; succinate dehydrogenase (ubiquinone) iron-sulfur subunit: MYCTH_2295190.

## Other genes on the map
MYCTH_73070: hypothetical protein [K03937]
MYCTH_2301055: hypothetical protein [K03938]
MYCTH_2304728: hypothetical protein [K03939]
MYCTH_2297565: hypothetical protein [K03946]
MYCTH_2299276: hypothetical protein [K03949]
MYCTH_2305076: hypothetical protein [K03950]
MYCTH_2311092: hypothetical protein [K03952]
MYCTH_2309275: hypothetical protein [K03953]
MYCTH_2316112: hypothetical protein [K03955]
MYCTH_2095744: hypothetical protein [K11353]
MYCTH_2304886: hypothetical protein [K03959]
MYCTH_2302986: hypothetical protein [K03963]
MYCTH_2316017: hypothetical protein [K03965]
MYCTH_2309784: hypothetical protein [K03885; EC 1.6.5.9]
MYCTH_2304512: hypothetical protein [K03885; EC 1.6.5.9]
MYCTH_2316294: hypothetical protein [K00411; EC 7.1.1.8]
MYCTH_2296450: hypothetical protein [K00413]
MYCTH_2145409: hypothetical protein [K00415]
MYCTH_2315552: hypothetical protein [K00416]
MYCTH_2091473: hypothetical protein [K00417]
MYCTH_2302797: hypothetical protein [K00418]
MYCTH_2294215: hypothetical protein [K00419]
MYCTH_2308352: hypothetical protein [K02257; EC 2.5.1.141]
MYCTH_2312390: hypothetical protein [K02263]
MYCTH_2301316: hypothetical protein [K02264]
MYCTH_2303180: hypothetical protein [K02265]
MYCTH_2298230: hypothetical protein [K02266]
MYCTH_2311966: hypothetical protein [K02267]
MYCTH_111770: hypothetical protein [K02269]
MYCTH_2316497: hypothetical protein [K02272]
MYCTH_57338: hypothetical protein [K02258]
MYCTH_2306984: hypothetical protein [K02259; EC 1.17.99.9]
MYCTH_2295729: hypothetical protein [K02260]
MYCTH_2316564: hypothetical protein [K08738]
MYCTH_2088086: hypothetical protein [K02132]
MYCTH_2316642: hypothetical protein [K02133; EC 7.1.2.2]
MYCTH_2294734: hypothetical protein [K02136]
MYCTH_2079768: hypothetical protein [K02134]
MYCTH_57224: hypothetical protein [K02137]
MYCTH_2297004: hypothetical protein [K02127]
MYCTH_112204: mitochondrial ATP synthase protein 9 [K02128]
MYCTH_82981: hypothetical protein [K02128]
MYCTH_2297526: hypothetical protein [K02138]
MYCTH_2313301: hypothetical protein [K01549]
MYCTH_2309800: hypothetical protein [K02139]
MYCTH_2313342: hypothetical protein [K02140]
MYCTH_2295174: hypothetical protein [K02141]
MYCTH_2316407: hypothetical protein [K02142]
MYCTH_2310521: hypothetical protein [K02143]
MYCTH_2090577: hypothetical protein [K02145; EC 7.1.2.2]
MYCTH_2312181: hypothetical protein [K02147]
MYCTH_2296513: hypothetical protein [K02148]
MYCTH_2297977: hypothetical protein [K02150]
MYCTH_2086777: hypothetical protein [K02151]
MYCTH_2081891: hypothetical protein [K02152]
MYCTH_2296723: hypothetical protein [K02144]
MYCTH_2311518: hypothetical protein [K02154]
MYCTH_2297754: hypothetical protein [K02155]
MYCTH_87877: hypothetical protein [K02155]
MYCTH_2314502: hypothetical protein [K02155]
MYCTH_2298561: hypothetical protein [K03661]
MYCTH_2316483: hypothetical protein [K02146]
MYCTH_86049: hypothetical protein [K02153]
MYCTH_2312579: hypothetical protein [K01535; EC 7.1.2.1]
MYCTH_2295040: hypothetical protein [K01507; EC 3.6.1.1]
MYCTH_2313117: hypothetical protein [K01507; EC 3.6.1.1]

## Modules complete in this genome
NADH dehydrogenase (ubiquinone) Fe-S protein/flavoprotein complex, mitochondria (M00143)
Succinate dehydrogenase (ubiquinone) (M00148)
